Organism: Sulfobacillus harzensis. Proteins placed by automatic annotation (unreviewed entries).

Other members. Genes: HIJ39_15170 (A0A7Y0L602), mvk (HIJ39_15160, A0A7Y0L6K5)

Pathway: isopentenyl diphosphate biosynthesis via mevalonate pathway (isoprenoid biosynthesis) in Sulfobacillus harzensis.
